Pathway: Phosphatidylinositol signaling system - Amphiprion ocellaris (clown anemonefish)
KEGG pathway aoce04070
Organism: Amphiprion ocellaris (clown anemonefish) (Eukaryotes > Animals > Fishes > other Teleostei)
The steps and any description are KEGG's general ones. This genome's genes are matched to them by orthology.
Class: Environmental Information Processing > Signal transduction

## Reactions
- 1D-myo-Inositol 3-phosphate => myo-Inositol. 1D-myo-Inositol 3-phosphate + H2O <=> myo-Inositol + Orthophosphate (R01187, EC 3.1.3.25). Catalysed by myo-inositol-1(or 4)-monophosphatase: 111577607, 111577613, 111587681, 111587682, 129347265, 129349743, 129349917.
- myo-Inositol + CDP-diacylglycerol => 1-Phosphatidyl-D-myo-inositol. CDP-diacylglycerol + myo-Inositol <=> CMP + 1-Phosphatidyl-D-myo-inositol (R01802, EC 2.7.8.11). Catalysed by CDP-diacylglycerol--inositol 3-phosphatidyltransferase: cdipt (111585674).
- 1-Phosphatidyl-D-myo-inositol => 1,2-Diacyl-sn-glycerol + Inositol 1-phosphate. 1-Phosphatidyl-D-myo-inositol + H2O <=> Inositol 1-phosphate + 1,2-Diacyl-sn-glycerol (R03332, EC 3.1.4.11). Catalysed by phosphatidylinositol phospholipase C, gamma-1: plcg1 (111576272), 111582127; phosphatidylinositol phospholipase C, delta: plcd4a (111562776), plcd1a (111565974), plcd4b (111568490), plcd3a (111574239), 111577994, 111581008, 111582862; phosphatidylinositol phospholipase C, beta: plcb1l (111569671), plcb4 (111569680), plcb2 (111577975), plcb3 (111581271), 111586358; phosphatidylinositol phospholipase C, gamma-2: plcg2 (111563111); phosphatidylinositol phospholipase C, epsilon: plce1 (111585075); phosphatidylinositol phospholipase C, zeta: 111573644.
- Inositol 1-phosphate => myo-Inositol. Inositol 1-phosphate + H2O <=> myo-Inositol + Orthophosphate (R01185, EC 3.1.3.25). Catalysed by myo-inositol-1(or 4)-monophosphatase: 111577607, 111577613, 111587681, 111587682, 129347265, 129349743, 129349917.
- 1,2-Diacyl-sn-glycerol => Phosphatidate. ATP + 1,2-Diacyl-sn-glycerol <=> ADP + Phosphatidate (R02240, EC 2.7.1.107). Catalysed by diacylglycerol kinase (ATP): si:dkey-172j4.3 (111562805), dgkh (111568236), dgkb (111573613), dgke (111575043), dgkg (111578199), 111579043, dgkab (111579735), dgkaa (111581382), 111583319, 111583750, dgki (111585384), dgkzb (111585664).
- Phosphatidate => CDP-diacylglycerol. CTP + Phosphatidate <=> Diphosphate + CDP-diacylglycerol (R01799, EC 2.7.7.41). Catalysed by phosphatidate cytidylyltransferase: cds2 (111588231), cds1 (129349108).
- 1-Phosphatidyl-D-myo-inositol => 1-Phosphatidyl-1D-myo-inositol 4-phosphate. ATP + 1-Phosphatidyl-D-myo-inositol <=> ADP + 1-Phosphatidyl-1D-myo-inositol 4-phosphate (R03361, EC 2.7.1.67). Catalysed by phosphatidylinositol 4-kinase A: pi4kab (111577293), pi4kaa (111583378); phosphatidylinositol 4-kinase type 2: pi4k2a (111571874), pi4k2b (111576731); phosphatidylinositol 4-kinase B: 111563412, pi4kb (111588028).
- 1-Phosphatidyl-1D-myo-inositol 4-phosphate => 1-Phosphatidyl-D-myo-inositol 4,5-bisphosphate. ATP + 1-Phosphatidyl-1D-myo-inositol 4-phosphate <=> ADP + 1-Phosphatidyl-D-myo-inositol 4,5-bisphosphate (R03469, EC 2.7.1.68). Catalysed by 1-phosphatidylinositol-4-phosphate 5-kinase: 111562995, pip5k1ca (111563468), 111565080, 111565489, pip5k1bb (111576006), pip5k1ba (111576575).
- 1-Phosphatidyl-D-myo-inositol 4,5-bisphosphate => D-myo-Inositol 1,4,5-trisphosphate + 1,2-Diacyl-sn-glycerol. 1-Phosphatidyl-D-myo-inositol 4,5-bisphosphate + H2O <=> D-myo-Inositol 1,4,5-trisphosphate + 1,2-Diacyl-sn-glycerol (R03435, EC 3.1.4.11). Catalysed by phosphatidylinositol phospholipase C, gamma-1: plcg1, 111582127; phosphatidylinositol phospholipase C, delta: plcd4a, plcd1a, plcd4b, plcd3a, 111577994, 111581008, 111582862; phosphatidylinositol phospholipase C, beta: plcb1l, plcb4, plcb2, plcb3, 111586358; phosphatidylinositol phospholipase C, gamma-2: plcg2; phosphatidylinositol phospholipase C, epsilon: plce1; phosphatidylinositol phospholipase C, zeta: 111573644.
- D-myo-Inositol 1,4,5-trisphosphate => 1D-myo-Inositol 1,4-bisphosphate. D-myo-Inositol 1,4,5-trisphosphate + H2O <=> 1D-myo-Inositol 1,4-bisphosphate + Orthophosphate (R03394, EC 3.1.3.56). Catalysed by inositol polyphosphate 5-phosphatase INPP5A: inpp5a (111565432), inpp5l (111582154).
- 1D-myo-Inositol 1,4-bisphosphate => myo-Inositol 4-phosphate. 1D-myo-Inositol 1,3,4-trisphosphate + H2O <=> D-myo-Inositol 3,4-bisphosphate + Orthophosphate (R03427, EC 3.1.3.57). Catalysed by inositol polyphosphate 1-phosphatase: inpp1 (111579734).
- myo-Inositol 4-phosphate => myo-Inositol. myo-Inositol 4-phosphate + H2O <=> myo-Inositol + Orthophosphate (R01186, EC 3.1.3.25). Catalysed by myo-inositol-1(or 4)-monophosphatase: 111577607, 111577613, 111587681, 111587682, 129347265, 129349743, 129349917.
- D-myo-Inositol 1,4,5-trisphosphate => 1D-myo-Inositol 1,3,4,5-tetrakisphosphate. ATP + D-myo-Inositol 1,4,5-trisphosphate <=> ADP + 1D-myo-Inositol 1,3,4,5-tetrakisphosphate (R03433, EC 2.7.1.127). Catalysed by 1D-myo-inositol-triphosphate 3-kinase: itpkca (111568540), itpkb (111574288), itpkcb (111581243), itpka (111582672).
- 1D-myo-Inositol 1,3,4,5-tetrakisphosphate => 1D-myo-Inositol 1,3,4-trisphosphate. 1D-myo-Inositol 1,3,4,5-tetrakisphosphate + H2O <=> 1D-myo-Inositol 1,3,4-trisphosphate + Orthophosphate (R03430, EC 3.1.3.56). Catalysed by inositol polyphosphate 5-phosphatase INPP5A: inpp5a, inpp5l.
- 1D-myo-Inositol 1,3,4-trisphosphate => D-myo-Inositol 3,4-bisphosphate. 1D-myo-Inositol 1,4-bisphosphate + H2O <=> myo-Inositol 4-phosphate + Orthophosphate (R03393, EC 3.1.3.57). Catalysed by inositol polyphosphate 1-phosphatase: inpp1.
- 1D-myo-Inositol 1,3,4-trisphosphate => 1D-myo-Inositol 1,3,4,6-tetrakisphosphate. ATP + 1D-myo-Inositol 1,3,4-trisphosphate <=> ADP + 1D-myo-Inositol 1,3,4,6-tetrakisphosphate (R03429, EC 2.7.1.159). Catalysed by inositol-1,3,4-trisphosphate 5/6-kinase / inositol-tetrakisphosphate 1-kinase: 111566021, itpk1b (111578952).
- 1D-myo-Inositol 1,3,4,6-tetrakisphosphate => 1D-myo-Inositol 1,3,4,5,6-pentakisphosphate. ATP + 1D-myo-Inositol 1,3,4,6-tetrakisphosphate <=> ADP + 1D-myo-Inositol 1,3,4,5,6-pentakisphosphate (R03478, EC 2.7.1.140). Catalysed by inositol-polyphosphate multikinase: ipmkb (111588282).
- 1D-myo-Inositol 1,3,4,5,6-pentakisphosphate => Phytic acid. Phytic acid + ADP <=> 1D-myo-Inositol 1,3,4,5,6-pentakisphosphate + ATP (R05202, EC 2.7.1.158). Catalysed by inositol-pentakisphosphate 2-kinase: ippk (111587913).
- Phytic acid => 1-Diphosinositol pentakisphosphate. ATP + Phytic acid <=> ADP + 1-Diphosinositol pentakisphosphate (R05799, EC 2.7.4.24). Catalysed by inositol-hexakisphosphate/diphosphoinositol-pentakisphosphate 1-kinase: ppip5k1b (111570079), ppip5k1a (111570709).
- 1-Diphosinositol pentakisphosphate => 1D-myo-Inositol 1,5-bis(diphosphate) 2,3,4,6-tetrakisphosphate. ATP + 1-Diphosinositol pentakisphosphate <=> ADP + 1D-myo-Inositol 1,5-bis(diphosphate) 2,3,4,6-tetrakisphosphate (R10548, EC 2.7.4.21). Catalysed by inositol-hexakisphosphate 5-kinase: 111565099, ip6k1 (111584815), ip6k2b (111587204).
- Phytic acid => 5-PP-InsP5. ATP + Phytic acid <=> ADP + 5-PP-InsP5 (R09087, EC 2.7.4.21). Catalysed by inositol-hexakisphosphate 5-kinase: 111565099, ip6k1, ip6k2b.
- 5-PP-InsP5 => 1D-myo-Inositol 1,5-bis(diphosphate) 2,3,4,6-tetrakisphosphate. ATP + 5-PP-InsP5 <=> ADP + 1D-myo-Inositol 1,5-bis(diphosphate) 2,3,4,6-tetrakisphosphate (R08964, EC 2.7.4.24). Catalysed by inositol-hexakisphosphate/diphosphoinositol-pentakisphosphate 1-kinase: ppip5k1b, ppip5k1a.
- 1D-myo-Inositol 1,3,4-trisphosphate => D-myo-Inositol 1,3-bisphosphate. 1D-myo-Inositol 1,3,4-trisphosphate + H2O <=> D-myo-Inositol 1,3-bisphosphate + Orthophosphate (R10950, EC 3.1.3.66). Catalysed by inositol polyphosphate-4-phosphatase: 111564002, inpp4aa (111567992), inpp4b (111568836).
- D-myo-Inositol 1,3-bisphosphate => Inositol 1-phosphate. D-myo-Inositol 1,3-bisphosphate + H2O <=> Inositol 1-phosphate + Orthophosphate (R03330, EC 3.1.3.64). Catalysed by myotubularin: mtm1 (111564178).
- 1D-myo-Inositol 1,3,4,5-tetrakisphosphate => 1D-myo-Inositol 1,3,4,5,6-pentakisphosphate. ATP + 1D-myo-Inositol 1,3,4,5-tetrakisphosphate <=> ADP + 1D-myo-Inositol 1,3,4,5,6-pentakisphosphate (R10953, EC 2.7.1.151). Catalysed by inositol-polyphosphate multikinase: ipmkb.
- D-myo-Inositol 1,4,5-trisphosphate => 1D-myo-Inositol 1,4,5,6-tetrakisphosphate. ATP + D-myo-Inositol 1,4,5-trisphosphate <=> ADP + 1D-myo-Inositol 1,4,5,6-tetrakisphosphate (R05800, EC 2.7.1.151). Catalysed by inositol-polyphosphate multikinase: ipmkb.
- 1D-myo-Inositol 1,4,5,6-tetrakisphosphate => 1D-myo-Inositol 1,3,4,5,6-pentakisphosphate. ATP + 1D-myo-Inositol 1,4,5,6-tetrakisphosphate <=> ADP + 1D-myo-Inositol 1,3,4,5,6-pentakisphosphate (R05801, EC 2.7.1.151). Catalysed by inositol-polyphosphate multikinase: ipmkb.
- 1-Phosphatidyl-D-myo-inositol 4,5-bisphosphate => 1-Phosphatidyl-1D-myo-inositol 4-phosphate. 1-Phosphatidyl-D-myo-inositol 4,5-bisphosphate + H2O <=> 1-Phosphatidyl-1D-myo-inositol 4-phosphate + Orthophosphate (R04404, EC 3.1.3.36). Catalysed by inositol polyphosphate 5-phosphatase INPP5B/F: inpp5b (111572345), ocrl (111579767); inositol polyphosphate 5-phosphatase INPP5E: inpp5e (111574698); synaptojanin: synj1 (111575862).
- 1-Phosphatidyl-1D-myo-inositol 4-phosphate => 1-Phosphatidyl-1D-myo-inositol 3,4-bisphosphate. ATP + 1-Phosphatidyl-1D-myo-inositol 4-phosphate <=> ADP + 1-Phosphatidyl-1D-myo-inositol 3,4-bisphosphate (R05795, EC 2.7.1.154). Catalysed by phosphatidylinositol-4-phosphate 3-kinase: pik3c2g (111573650), pik3c2a (111580508), pik3c2b (111580517); phosphoinositide-3-kinase regulatory subunit alpha/beta/delta: pik3r3b (111566758), pik3r2 (111566849), 111569137, 111573943, pik3r1 (111582380), 111586970, 111587052.
- 1-Phosphatidyl-1D-myo-inositol 3,4-bisphosphate => 1-Phosphatidyl-1D-myo-inositol 3-phosphate. D-myo-Inositol 3,4-bisphosphate + H2O <=> 1D-myo-Inositol 3-phosphate + Orthophosphate (R04372, EC 3.1.3.66). Catalysed by inositol polyphosphate-4-phosphatase: 111564002, inpp4aa, inpp4b.
- 1-Phosphatidyl-1D-myo-inositol 3-phosphate => 1-Phosphatidyl-D-myo-inositol. 1-Phosphatidyl-1D-myo-inositol 3-phosphate + H2O <=> 1-Phosphatidyl-D-myo-inositol + Orthophosphate (R03363, EC 3.1.3.64, 3.1.3.67). Catalysed by myotubularin: mtm1; phosphatidylinositol-3,4,5-trisphosphate 3-phosphatase and dual-specificity protein phosphatase PTEN: ptenb (111568527), ptena (111588572).
- 1-Phosphatidyl-D-myo-inositol => 1-Phosphatidyl-1D-myo-inositol 3-phosphate. ATP + 1-Phosphatidyl-D-myo-inositol <=> ADP + 1-Phosphatidyl-1D-myo-inositol 3-phosphate (R03362, EC 2.7.1.137, 2.7.1.154). Catalysed by phosphatidylinositol 3-kinase: pik3c3 (111580203); phosphatidylinositol-4-phosphate 3-kinase: pik3c2g, pik3c2a, pik3c2b; phosphoinositide-3-kinase regulatory subunit alpha/beta/delta: pik3r3b, pik3r2, 111569137, 111573943, pik3r1, 111586970, 111587052.
- 1-Phosphatidyl-1D-myo-inositol 3-phosphate => 1-Phosphatidyl-1D-myo-inositol 3,5-bisphosphate. ATP + 1-Phosphatidyl-1D-myo-inositol 3-phosphate <=> ADP + 1-Phosphatidyl-1D-myo-inositol 3,5-bisphosphate (R05802, EC 2.7.1.150). Catalysed by 1-phosphatidylinositol-3-phosphate 5-kinase: pikfyve (111587006).
- 1-Phosphatidyl-1D-myo-inositol 3,5-bisphosphate => 1-Phosphatidyl-1D-myo-inositol 5-phosphate. 1-Phosphatidyl-1D-myo-inositol 3,5-bisphosphate + H2O <=> 1-Phosphatidyl-1D-myo-inositol 5-phosphate + Orthophosphate (R10928, EC 3.1.3.95). Catalysed by myotubularin: mtm1; myotubularin-related protein 1/2: mtmr1a (111564174), mtmr2 (111577632); myotubularin-related protein 3/4: mtmr3 (111567161), mtmr4 (111567937); myotubularin-related protein 6/7/8: mtmr6 (111569746), mtmr7a (111569857), mtmr7b (111586405); myotubularin-related protein 14: mtmr14 (111584396).
- 1-Phosphatidyl-1D-myo-inositol 5-phosphate => 1-Phosphatidyl-D-myo-inositol 4,5-bisphosphate. ATP + 1-Phosphatidyl-1D-myo-inositol 5-phosphate <=> ADP + 1-Phosphatidyl-D-myo-inositol 4,5-bisphosphate (R05803, EC 2.7.1.149). Catalysed by 1-phosphatidylinositol-5-phosphate 4-kinase: pip4k2ca (111562617), pip4k2aa (111569756), 111575053, 111587642.
- 1-Phosphatidyl-D-myo-inositol 4,5-bisphosphate => Phosphatidylinositol-3,4,5-trisphosphate. ATP + 1-Phosphatidyl-D-myo-inositol 4,5-bisphosphate <=> ADP + Phosphatidylinositol-3,4,5-trisphosphate (R04545, EC 2.7.1.153). Catalysed by phosphatidylinositol-4,5-bisphosphate 3-kinase catalytic subunit alpha/beta/delta: pik3cb (111569702), pik3cd (111573373), 111581473, zgc:158659 (111586024), 111588464; phosphoinositide-3-kinase regulatory subunit alpha/beta/delta: pik3r3b, pik3r2, 111569137, 111573943, pik3r1, 111586970, 111587052.
- Phosphatidylinositol-3,4,5-trisphosphate => 1-Phosphatidyl-D-myo-inositol 4,5-bisphosphate. Phosphatidylinositol-3,4,5-trisphosphate + H2O <=> 1-Phosphatidyl-D-myo-inositol 4,5-bisphosphate + Orthophosphate (R04513, EC 3.1.3.67). Catalysed by phosphatidylinositol-3,4,5-trisphosphate 3-phosphatase and dual-specificity protein phosphatase PTEN: ptenb, ptena.
- 1-Phosphatidyl-D-myo-inositol 4,5-bisphosphate => 1-Phosphatidyl-1D-myo-inositol 5-phosphate. 1-Phosphatidyl-D-myo-inositol 4,5-bisphosphate + H2O <=> 1-Phosphatidyl-1D-myo-inositol 5-phosphate + Orthophosphate (R08981, EC 3.1.3.78). Catalysed by phosphatidylinositol-4,5-bisphosphate 4-phosphatase: pip4p2 (111563765), 111570900, pip4p1a (111574634), 111576584.
- Phosphatidylinositol-3,4,5-trisphosphate => 1-Phosphatidyl-1D-myo-inositol 3,4-bisphosphate. Phosphatidylinositol-3,4,5-trisphosphate + H2O <=> 1-Phosphatidyl-1D-myo-inositol 3,4-bisphosphate + Orthophosphate (R09827, EC 3.1.3.36, 3.1.3.86). Catalysed by inositol polyphosphate 5-phosphatase INPP5B/F: inpp5b, ocrl; phosphatidylinositol-3,4,5-trisphosphate 5-phosphatase 1: inpp5d (111565027); phosphatidylinositol-3,4,5-trisphosphate 5-phosphatase 2: inppl1a (111570870), inppl1b (111579643); inositol polyphosphate 5-phosphatase INPP5E: inpp5e; synaptojanin: synj1.
- 1-Phosphatidyl-1D-myo-inositol 3,4-bisphosphate => 1-Phosphatidyl-1D-myo-inositol 4-phosphate. 1-Phosphatidyl-1D-myo-inositol 3,4-bisphosphate + H2O <=> 1-Phosphatidyl-1D-myo-inositol 4-phosphate + Orthophosphate (R06875, EC 3.1.3.64). Catalysed by myotubularin: mtm1.
- 1-Phosphatidyl-1D-myo-inositol 4-phosphate => 1,2-Diacyl-sn-glycerol + 1D-myo-Inositol 1,4-bisphosphate. 1-Phosphatidyl-1D-myo-inositol 4-phosphate + H2O <=> 1D-myo-Inositol 1,4-bisphosphate + 1,2-Diacyl-sn-glycerol (R10952, EC 3.1.4.11). Catalysed by phosphatidylinositol phospholipase C, gamma-1: plcg1, 111582127; phosphatidylinositol phospholipase C, delta: plcd4a, plcd1a, plcd4b, plcd3a, 111577994, 111581008, 111582862; phosphatidylinositol phospholipase C, beta: plcb1l, plcb4, plcb2, plcb3, 111586358; phosphatidylinositol phospholipase C, gamma-2: plcg2; phosphatidylinositol phospholipase C, epsilon: plce1; phosphatidylinositol phospholipase C, zeta: 111573644.
- 1-Phosphatidyl-1D-myo-inositol 4-phosphate => 1-Phosphatidyl-D-myo-inositol. 1-Phosphatidyl-1D-myo-inositol 4-phosphate + H2O <=> 1-Phosphatidyl-D-myo-inositol + Orthophosphate (R11680, EC 3.1.3.-). Catalysed by phosphatidylinositol 4-phosphatase: 111569462, sacm1la (111585633); phosphatidylinositol 4-phosphatase: inpp5f (111573117).
- 1-Phosphatidyl-D-myo-inositol => 1-Phosphatidyl-1D-myo-inositol 5-phosphate. ATP + 1-Phosphatidyl-D-myo-inositol <=> ADP + 1-Phosphatidyl-1D-myo-inositol 5-phosphate (R10951, EC 2.7.1.150). Catalysed by 1-phosphatidylinositol-3-phosphate 5-kinase: pikfyve.

## Other genes on the map
- 111566088: calmodulin [K02183]
- calml4a (111568350): calmodulin-like protein 4 [K02183]
- calm2a (111574006): calmodulin-2 [K02183]
- calml6 (111579918): calmodulin-like protein 6 [K02183]
- calm3a (111582363): calmodulin isoform X1 [K02183]
- calm1a (111585476): calmodulin-1 [K02183]
- prkcaa (111576423): protein kinase C alpha type isoform X1 [K02677; EC 2.7.11.13]
- prkcab (111586782): protein kinase C alpha type isoform X1 [K02677; EC 2.7.11.13]
- itpr1b (111569665): inositol 1,4,5-trisphosphate receptor type 1 isoform X1 [K04958]
- 111575102: inositol 1,4,5-trisphosphate receptor type 1 isoform X1 [K04958]
- itpr2 (111568340): inositol 1,4,5-trisphosphate receptor type 2 isoform X1 [K04959]
- itpr3 (111584474): inositol 1,4,5-trisphosphate receptor type 3 isoform X1 [K04960]
- bpnt2 (111583308): inositol monophosphatase 3 [K15759; EC 3.1.3.7]
- 111581447: protein kinase C beta type isoform X1 [K19662; EC 2.7.11.13]
- prkcbb (111586813): protein kinase C beta type-like [K19662; EC 2.7.11.13]
- 111569071: protein kinase C alpha type-like [K19663; EC 2.7.11.13]
- prkcg (129349649): protein kinase C gamma type isoform X1 [K19663; EC 2.7.11.13]
